Organism: Micromonospora siamensis. Proteins placed by automatic annotation (unreviewed entries).

Sub-pathway: 7,8-dihydroneopterin triphosphate from GTP
Step 1 of 1: GTP cyclohydrolase I (EC 3.5.4.16). Genes: folE (GA0074704_0258, A0A1C5GPQ0)
  GTP + H2O = 7,8-dihydroneopterin 3'-triphosphate + formate + H(+) [RHEA:17473]

Pathway: 7,8-dihydroneopterin triphosphate biosynthesis (cofactor biosynthesis) in Micromonospora siamensis.
